# Lipid metabolism > sphingolipid biosynthesis

Organism: Prasinoderma coloniale
Source: MapMan bin assignment (PLAZA 5.0)

Lipid metabolism > sphingolipid biosynthesis > serine C-palmitoyltransferase complex (2):
PRCOL_00000102, PRCOL_00003312

Lipid metabolism > sphingolipid biosynthesis > delta-8 sphingolipid desaturase (SLD) (2):
- PRCOL_00001489
- PRCOL_00004384

Lipid metabolism > sphingolipid biosynthesis > sphingolipid fatty acid 2-hydroxylase (FAH) (1):
PRCOL_00006921

Lipid metabolism > sphingolipid biosynthesis > ceramide glucosyltransferase (GCS) (1):
PRCOL_00001038

Lipid metabolism > sphingolipid biosynthesis > ceramide kinase (2):
- PRCOL_00004123
- PRCOL_00004591

Lipid metabolism > sphingolipid biosynthesis > glycosylinositol phosphorylceramide (GIPC) biosynthesis (4):
PRCOL_00003452, PRCOL_00005734, PRCOL_00006236, PRCOL_00006915

Lipid metabolism > sphingolipid biosynthesis > serine C-palmitoyltransferase regulator (ORM) (1):
PRCOL_00006460

Lipid metabolism > sphingolipid biosynthesis > delta-4 sphingolipid desaturase (DSD) (1):
PRCOL_00001033

Lipid metabolism > sphingolipid biosynthesis > ceramide synthase (LOH) (2):
- PRCOL_00001578
- PRCOL_00006998

Lipid metabolism > sphingolipid biosynthesis > sphingosine transfer protein (1):
PRCOL_00002682

Identifier: 5.4
Parent bin: Lipid metabolism
Child terms with annotated genes: Lipid metabolism > sphingolipid biosynthesis > serine C-palmitoyltransferase complex (2); Lipid metabolism > sphingolipid biosynthesis > delta-8 sphingolipid desaturase (SLD) (2); Lipid metabolism > sphingolipid biosynthesis > sphingolipid fatty acid 2-hydroxylase (FAH) (1); Lipid metabolism > sphingolipid biosynthesis > ceramide glucosyltransferase (GCS) (1); Lipid metabolism > sphingolipid biosynthesis > ceramide kinase (2); Lipid metabolism > sphingolipid biosynthesis > glycosylinositol phosphorylceramide (GIPC) biosynthesis (4); Lipid metabolism > sphingolipid biosynthesis > serine C-palmitoyltransferase regulator (ORM) (1); Lipid metabolism > sphingolipid biosynthesis > delta-4 sphingolipid desaturase (DSD) (1); Lipid metabolism > sphingolipid biosynthesis > ceramide synthase (LOH) (2); Lipid metabolism > sphingolipid biosynthesis > sphingosine transfer protein (1)
